MapMan bin: Cell cycle organisation > cytokinesis > phragmoplast disassembly > NACK-PQR signalling pathway > MAPKK-kinase (NPK/ANP)
Species: Davidia involucrata
Database: MapMan bin assignment (PLAZA 5.0)
Identifier: 13.4.4.1.2
Parent bin: Cell cycle organisation > cytokinesis > phragmoplast disassembly > NACK-PQR signalling pathway

Genes assigned to this bin (4):
Dinv40283, Dinv23943, Dinv38412, Dinv44501
